# Biosynthesis of siderophore group nonribosomal peptides - Pseudomonas mosselii
KEGG pathway pmol01053
Organism: Pseudomonas mosselii (Prokaryotes > Bacteria > other Gammaproteobacteria > Pseudomonas)
Derived from the reference map by orthology, which does not show that the pathway is active here.
Only part of this genome's gene assignments is listed here.
Class: Metabolism > Metabolism of terpenoids and polyketides

[Reactions]
Chorismate <=> Isochorismate (R01717, EC 5.4.4.2). Catalysed by isochorismate synthase: CLJ08_25615.
2,3-Dihydroxybenzoate => Enterochelin. 6 ATP + 3 2,3-Dihydroxybenzoate + 3 L-Serine <=> Enterochelin + 6 AMP + 6 Diphosphate (R07644, EC 6.3.2.14). Catalysed by 2,3-dihydroxybenzoate---[aryl-carrier protein] ligase: entE (CLJ08_25610).
